MapMan bin: RNA biosynthesis > DNA-dependent RNA polymerase (Pol) complexes > Pol I-V shared regulatory components > subunit 10
Species: Miscanthus sinensis
Database: MapMan bin assignment (PLAZA 5.0)
Identifier: 15.1.6.8
Parent bin: RNA biosynthesis > DNA-dependent RNA polymerase (Pol) complexes > Pol I-V shared regulatory components

Genes assigned to this bin (4):
- Misin14G057900
- Misin15G056700
- Misin15G057100
- MisinT448300
